Carbon fixation in photosynthetic organisms - Brachybacterium avium
KEGG pathway brv00710
Organism: Brachybacterium avium (Prokaryotes > Bacteria > Actinomycetota > Brachybacterium)
Derived from the reference map by orthology, which does not show that the pathway is active here.
Only part of this genome's gene assignments is listed here.
Class: Metabolism > Energy metabolism

Reductive pentose phosphate cycle (Calvin cycle) (module M00165, partly present)
Step 1: CO2 + D-Ribulose 1,5-bisphosphate => 3-Phospho-D-glycerate. Reaction R00024.
Step 2: 3-Phospho-D-glycerate => 3-Phospho-D-glyceroyl phosphate. ATP + 3-Phospho-D-glycerate <=> ADP + 3-Phospho-D-glyceroyl phosphate (R01512, EC 2.7.2.3). Catalysed by phosphoglycerate kinase: pgk (CFK39_00105).
Step 3: 3-Phospho-D-glyceroyl phosphate => D-Glyceraldehyde 3-phosphate. D-Glyceraldehyde 3-phosphate + Orthophosphate + NAD+ <=> 3-Phospho-D-glyceroyl phosphate + NADH + H+ (R01061, EC 1.2.1.12). Catalysed by glyceraldehyde 3-phosphate dehydrogenase (phosphorylating): gap (CFK39_00100).
Step 4: D-Glyceraldehyde 3-phosphate => Glycerone phosphate. Reaction R01015.
Step 5: D-Glyceraldehyde 3-phosphate + Glycerone phosphate => D-Fructose 1,6-bisphosphate. D-Fructose 1,6-bisphosphate <=> Glycerone phosphate + D-Glyceraldehyde 3-phosphate (R01068, EC 4.1.2.13). Catalysed by fructose-bisphosphate aldolase, class II: CFK39_05410.
Step 6: D-Fructose 1,6-bisphosphate => D-Fructose 6-phosphate. D-Fructose 1,6-bisphosphate + H2O <=> D-Fructose 6-phosphate + Orthophosphate (R00762, EC 3.1.3.11). Catalysed by fructose-1,6-bisphosphatase II: glpX (CFK39_09115).
Step 7: D-Fructose 6-phosphate + D-Glyceraldehyde 3-phosphate => D-Erythrose 4-phosphate + D-Xylulose 5-phosphate. Reaction R01067.
Step 8: D-Erythrose 4-phosphate + Glycerone phosphate => Sedoheptulose 1,7-bisphosphate. Sedoheptulose 1,7-bisphosphate <=> Glycerone phosphate + D-Erythrose 4-phosphate (R01829, EC 4.1.2.13). Catalysed by fructose-bisphosphate aldolase, class II: CFK39_05410.
Step 9: From the product of step 7: D-Erythrose 4-phosphate + D-Fructose 6-phosphate => Sedoheptulose 7-phosphate + D-Glyceraldehyde 3-phosphate. Sedoheptulose 7-phosphate + D-Glyceraldehyde 3-phosphate <=> D-Erythrose 4-phosphate + D-Fructose 6-phosphate (R08575, EC 2.2.1.2). Catalysed by transaldolase: tal (CFK39_00130).
Step 10: From the product of step 8: Sedoheptulose 1,7-bisphosphate => Sedoheptulose 7-phosphate. Reaction R01845.
Step 11: Sedoheptulose 7-phosphate + D-Glyceraldehyde 3-phosphate => D-Ribose 5-phosphate + D-Xylulose 5-phosphate. Reaction R01641.
Step 12: D-Ribose 5-phosphate => D-Ribulose 5-phosphate. Reaction R01056.
Step 13: From the product of step 11: D-Xylulose 5-phosphate => D-Ribulose 5-phosphate. D-Ribulose 5-phosphate <=> D-Xylulose 5-phosphate (R01529, EC 5.1.3.1). Catalysed by ribulose-phosphate 3-epimerase: rpe (CFK39_00565).
Step 14: D-Ribulose 5-phosphate => D-Ribulose 1,5-bisphosphate. Reaction R01523.
